# Porphyrin metabolism - Sideroxyarcus emersonii
KEGG pathway seme00860
Organism: Sideroxyarcus emersonii (Prokaryotes > Bacteria > Betaproteobacteria > Sideroxyarcus)
The steps and any description are KEGG's general ones. This genome's genes are matched to them by orthology.
Class: Metabolism > Metabolism of cofactors and vitamins

Porphyrins are a group of chemical compounds with the backbone ring structure consisting of four linked pyrrole units. Metal complexes of porphyrins, as well as those of corrinoids with the one-carbon shorter ring structure, play important biological roles. They include iron-containing heme, magnesium-containing chlorophyll, nickel-containing coenzyme F430 and cobalt-containing cobamide (such as vitamin B12 coenzyme) as shown in this map.

Heme biosynthesis, plants and bacteria, glutamate => heme (module M00121, complete in this genome)
Step 1: L-Glutamate => L-Glutamyl-tRNA(Glu). tRNA(Glu) + L-Glutamate + ATP <=> L-Glutamyl-tRNA(Glu) + Diphosphate + AMP (R05578, EC 6.1.1.17). Catalysed by glutamyl-tRNA synthetase: MIZ01_1386.
Step 2: L-Glutamyl-tRNA(Glu) => (S)-4-Amino-5-oxopentanoate. L-Glutamyl-tRNA(Glu) + NADPH + H+ <=> (S)-4-Amino-5-oxopentanoate + tRNA(Glu) + NADP+ (R04109, EC 1.2.1.70). Catalysed by glutamyl-tRNA reductase: MIZ01_0155.
Step 3: (S)-4-Amino-5-oxopentanoate => 5-Aminolevulinate. 5-Aminolevulinate <=> (S)-4-Amino-5-oxopentanoate (R02272, EC 5.4.3.8). Catalysed by glutamate-1-semialdehyde 2,1-aminomutase: MIZ01_0038.
Step 4: 5-Aminolevulinate => Porphobilinogen. 2 5-Aminolevulinate <=> Porphobilinogen + 2 H2O (R00036, EC 4.2.1.24). Catalysed by porphobilinogen synthase: MIZ01_0036.
Step 5: Porphobilinogen => Hydroxymethylbilane. 4 Porphobilinogen + H2O <=> Hydroxymethylbilane + 4 Ammonia (R00084, EC 2.5.1.61). Catalysed by hydroxymethylbilane synthase: MIZ01_0167.
Step 6: Hydroxymethylbilane => Uroporphyrinogen III. Hydroxymethylbilane <=> Uroporphyrinogen III + H2O (R03165, EC 4.2.1.75). Catalysed by uroporphyrinogen-III synthase: MIZ01_0168.
Step 7: Uroporphyrinogen III => Coproporphyrinogen III. Uroporphyrinogen III <=> Coproporphyrinogen III + 4 CO2 (R03197, EC 4.1.1.37). Catalysed by uroporphyrinogen decarboxylase: MIZ01_0095.
Step 8: Coproporphyrinogen III => Protoporphyrinogen IX. Coproporphyrinogen III + Oxygen <=> Protoporphyrinogen IX + 2 CO2 + 2 H2O (R03220, EC 1.3.3.3). Catalysed by coproporphyrinogen III oxidase: MIZ01_0197. Alternatively: Coproporphyrinogen III + 2 S-Adenosyl-L-methionine <=> Protoporphyrinogen IX + 2 CO2 + 2 L-Methionine + 2 5'-Deoxyadenosine (R06895, EC 1.3.98.3). Catalysed by oxygen-independent coproporphyrinogen III oxidase: MIZ01_0322.
Step 9: Protoporphyrinogen IX => Protoporphyrin. Protoporphyrinogen IX + 3 Acceptor <=> Protoporphyrin + 3 Reduced acceptor (R12605, EC 1.3.99.-). Catalysed by protoporphyrinogen IX oxidase: MIZ01_2555.
Step 10: Protoporphyrin => Heme. Protoporphyrin + Fe2+ <=> Heme + 2 H+ (R00310, EC 4.98.1.1). Catalysed by protoporphyrin/coproporphyrin ferrochelatase: MIZ01_0977.

Siroheme biosynthesis, glutamyl-tRNA => siroheme (module M00846, complete in this genome)
Step 1: L-Glutamyl-tRNA(Glu) => (S)-4-Amino-5-oxopentanoate. Reaction R04109 (MIZ01_0155), as in step 2 of module M00121.
Step 2: (S)-4-Amino-5-oxopentanoate => 5-Aminolevulinate. Reaction R02272 (MIZ01_0038), as in step 3 of module M00121.
Step 3: 5-Aminolevulinate => Porphobilinogen. Reaction R00036 (MIZ01_0036), as in step 4 of module M00121.
Step 4: Porphobilinogen => Hydroxymethylbilane. Reaction R00084 (MIZ01_0167), as in step 5 of module M00121.
Step 5: Hydroxymethylbilane => Uroporphyrinogen III. Reaction R03165 (MIZ01_0168), as in step 6 of module M00121.
Step 6: Uroporphyrinogen III => Precorrin 2. 2 S-Adenosyl-L-methionine + Uroporphyrinogen III <=> 2 S-Adenosyl-L-homocysteine + Precorrin 2 (R03194, EC 2.1.1.107). Catalysed by uroporphyrin-III C-methyltransferase / precorrin-2 dehydrogenase / sirohydrochlorin ferrochelatase: MIZ01_1462; uroporphyrin-III C-methyltransferase: MIZ01_0169.
Step 7: Precorrin 2 => Sirohydrochlorin. Precorrin 2 + NAD+ <=> Sirohydrochlorin + NADH + H+ (R03947, EC 1.3.1.76). Catalysed by uroporphyrin-III C-methyltransferase / precorrin-2 dehydrogenase / sirohydrochlorin ferrochelatase: MIZ01_1462.
Step 8: Sirohydrochlorin => Siroheme. Siroheme + 2 H+ <=> Fe2+ + Sirohydrochlorin (R02864, EC 4.99.1.4). Catalysed by uroporphyrin-III C-methyltransferase / precorrin-2 dehydrogenase / sirohydrochlorin ferrochelatase: MIZ01_1462.

Further reactions
* Cobyrinate => Cob(II)yrinate a,c diamide. Cobyrinate + 2 L-Glutamine + 2 ATP + 2 H2O <=> Cob(II)yrinate a,c diamide + 2 L-Glutamate + 2 ADP + 2 Orthophosphate (R05815, EC 6.3.5.11). Catalysed by cobyrinic acid a,c-diamide synthase: MIZ01_1464.
* Hydrogenobyrinate => Hydrogenobyrinate a,c diamide. Hydrogenobyrinate + 2 L-Glutamine + 2 ATP + 2 H2O <=> Hydrogenobyrinate a,c diamide + 2 Orthophosphate + 2 L-Glutamate + 2 ADP (R05224, EC 6.3.5.9). Catalysed by cobyrinic acid a,c-diamide synthase: MIZ01_1464.
* Cob(II)yrinate a,c diamide => Adenosyl cobyrinate a,c diamide. 2 ATP + 2 Cob(II)yrinate a,c diamide + [Reduced NADPH---hemoprotein reductase] <=> 2 Triphosphate + 2 Adenosyl cobyrinate a,c diamide + [Oxidized NADPH---hemoprotein reductase] (R12184, EC 2.5.1.17). Catalysed by cob(I)alamin adenosyltransferase: MIZ01_2137.
* Adenosyl cobyrinate hexaamide => Adenosyl cobinamide. ATP + Adenosyl cobyrinate hexaamide + (R)-1-Aminopropan-2-ol <=> ADP + Orthophosphate + Adenosyl cobinamide (R07302, EC 6.3.1.10). Catalysed by adenosylcobinamide-phosphate synthase: MIZ01_0969.
* Adenosyl cobyrinate hexaamide => Adenosyl cobinamide phosphate. Adenosyl cobyrinate hexaamide + D-1-Aminopropan-2-ol O-phosphate + ATP <=> Adenosyl cobinamide phosphate + ADP + Orthophosphate (R06529, EC 6.3.1.10). Catalysed by adenosylcobinamide-phosphate synthase: MIZ01_0969.
* Coproporphyrin III => Fe-coproporphyrin III. Fe-coproporphyrin III + 2 H+ <=> Coproporphyrin III + Fe2+ (R11329, EC 4.99.1.9). Catalysed by protoporphyrin/coproporphyrin ferrochelatase: MIZ01_0977.
* Cob(I)yrinate a,c diamide => Adenosyl cobyrinate a,c diamide. Cob(I)yrinate a,c diamide + ATP <=> Adenosyl cobyrinate a,c diamide + Triphosphate (R05220, EC 2.5.1.17). Catalysed by cob(I)alamin adenosyltransferase: MIZ01_2137.
* Uroporphyrinogen I => Coproporphyrinogen I. Uroporphyrinogen I <=> Coproporphyrinogen I + 4 CO2 (R04972, EC 4.1.1.37). Catalysed by uroporphyrinogen decarboxylase: MIZ01_0095.
* Heme => Biliverdin-IX-delta + Fe2+. Heme + 3 Reduced acceptor + 3 Oxygen <=> Biliverdin-IX-delta + CO + Fe2+ + 3 Acceptor + 3 H2O (R11816, EC 1.14.99.58). Catalysed by heme oxygenase (biliverdin-IX-beta and delta-forming): MIZ01_0675.
* Heme => Biliverdin-IX-beta + Fe2+. Heme + 3 Reduced acceptor + 3 Oxygen <=> Biliverdin-IX-beta + CO + Fe2+ + 3 Acceptor + 3 H2O (R11817, EC 1.14.99.58). Catalysed by heme oxygenase (biliverdin-IX-beta and delta-forming): MIZ01_0675.
* Cob(I)alamin => Cobamide coenzyme. ATP + Cob(I)alamin <=> Triphosphate + Cobamide coenzyme (R01492, EC 2.5.1.17). Catalysed by cob(I)alamin adenosyltransferase: MIZ01_2137.
* Cobinamide => Adenosyl cobinamide. ATP + Cobinamide <=> Triphosphate + Adenosyl cobinamide (R07268, EC 2.5.1.17). Catalysed by cob(I)alamin adenosyltransferase: MIZ01_2137.

Compounds on the reference map, across all species
L-Glutamate; Heme; Glycine; L-Threonine; Cobamide coenzyme; 5-Aminolevulinate; Bilirubin; Biliverdin; Cytochrome c; Cob(II)alamin; Siroheme; Cob(I)alamin; Porphobilinogen; Aquacob(III)alamin; Hydroxymethylbilane; Uroporphyrinogen III; Protoporphyrinogen IX; Hemoglobin; Chlorophyllide; Protoporphyrin; Precorrin 2; Uroporphyrin III; 4,5-Dioxopentanoate; Cyanocobalamin; Protochlorophyllide; L-Glutamyl-tRNA(Glu); Transferrin[Fe(II)]2; Dimethylbenzimidazole; Transferrin[Fe(III)]2; (R)-1-Aminopropan-2-ol; Coproporphyrinogen III; Aminoimidazole ribotide; Magnesium protoporphyrin; (S)-4-Amino-5-oxopentanoate; D-1-Aminopropan-2-ol O-phosphate; Magnesium protoporphyrin monomethyl ester; N1-(5-Phospho-alpha-D-ribosyl)-5,6-dimethylbenzimidazole; Chlorophyll a; Chlorophyll b; Uroporphyrinogen I; Uroporphyrin I; Coproporphyrinogen I; Coproporphyrin I; Coproporphyrin III; Precorrin 3A; Cobyrinate; Cobinamide; alpha-Ribazole; Coenzyme F430; Sirohydrochlorin; Apoferritin; Apotransferrin; Oxyhemoglobin; Myoglobin; Cytochrome a; Catalase; Peroxidase; (3Z)-Phycocyanobilin; Bilirubin beta-diglucuronide; L-Urobilinogen; I-Urobilinogen; D-Urobilinogen; L-Urobilin; Urobilin; D-Urobilin; Pheophytin a; Bacteriopheophytin; (3Z)-Phycoerythrobilin; (3Z)-Phytochromobilin; Precorrin 6Y; Precorrin 6X; Hydrogenobyrinate; Precorrin 3B; Precorrin 4; Precorrin 8X; Precorrin 5; Hydrogenobyrinate a,c diamide; Cob(II)yrinate a,c diamide; Cob(I)yrinate a,c diamide; Adenosyl cobyrinate a,c diamide; Adenosyl cobyrinate hexaamide; Adenosyl cobinamide; Adenosyl cobinamide phosphate; Adenosine-GDP-cobinamide; Bacteriochlorophyll a; Bacteriochlorophyll b; Cobalt-sirohydrochlorin; Cobalt-precorrin 4; Cobalt-precorrin 6; Cobalt-dihydro-precorrin 6; Cobalt-precorrin 8; 15,16-Dihydrobiliverdin; 13(1)-Hydroxy-magnesium-protoporphyrin IX 13-monomethyl ester; 13(1)-Oxo-magnesium-protoporphyrin IX 13-monomethyl ester; Divinylprotochlorophyllide; Divinyl chlorophyllide a; Divinylchlorophyll a; Zn-Bacteriochlorophyll a; L-Threonine O-3-phosphate; Fe2+; Fe3+; Heme A; Heme O; Cobalt-precorrin 5A; Cobalt-precorrin 5B; Cobalt-precorrin 7; 7(1)-Hydroxychlorophyllide a; Chlorophyllide b; Cobalt-factor III; Pheophorbide a; Red chlorophyll catabolite; Pyropheophorbide a; Primary fluorescent chlorophyll catabolite; 7(1)-Hydroxychlorophyll a; 3-Vinylbacteriochlorophyllide a; 3-Hydroxyethylbacteriochlorophyllide a; 3-Hydroxyethylchlorophyllide a; Bacteriochlorophyllide a; Bacteriochlorophyllide b; 8-Ethyl-12-methyl-3-vinylbacteriochlorophyllide d; Bacteriochlorophyllide d; Bacteriochlorophyllide c; Bacteriochlorophyll d; Bacteriochlorophyll c; Ferritin; 5-Oxo-delta-bilirubin; Geranylgeranyl bacteriochlorophyllide a; Fe-coproporphyrin III; 8,12-Diethyl-3-vinylbacteriochlorophyllide d; 12-Ethyl-8-propyl-3-vinylbacteriochlorophyllide d; 12-Ethyl-8-isobutyl-3-vinylbacteriochlorophyllide d; 8-Ethyl-12-methylbacteriochlorophyllide d; 8,12-Diethylbacteriochlorophyllide d; 12-Ethyl-8-propylbacteriochlorophyllide d; 12-Ethyl-8-isobutylbacteriochlorophyllide d; Geranylgeranyl bacteriochlorophyllide b; Nickel-sirohydrochlorin; Nickel-sirohydrochlorin a,c-diamide; 15,17(3)-Seco-F430-17(3)-acid; Bacteriochlorophyllide e; Biliverdin-IX-delta; Biliverdin-IX-beta; 5-Hydroxybenzimidazole; 12,18-Didecarboxysiroheme; Dihydro-heme d1; Heme d1; 5-Methoxybenzimidazole; 5-Methoxy-6-methylbenzimidazole

Modules complete in this genome
* Heme biosynthesis, plants and bacteria, glutamate => heme (M00121)
* Siroheme biosynthesis, glutamyl-tRNA => siroheme (M00846)

Related pathways
* Purine metabolism; Alanine, aspartate and glutamate metabolism; Glycine, serine and threonine metabolism; Riboflavin metabolism
